A KEGG organism pathway
Organism: Anoxybacillus sp. PDR2 (Prokaryotes > Bacteria > Bacilli > Anoxybacillus)
Genes are placed on KEGG's reference pathway by orthology. The organism may not use every step.

[Genes]
  GRQ40_01610: D-alanine--D-alanine ligase [K01921; EC 6.3.2.4]
  GRQ40_11320: ATP-grasp domain-containing protein [K01921; EC 6.3.2.4]
  GRQ40_01645: alanine racemase [K01775; EC 5.1.1.1]
  murF (GRQ40_01615): UDP-N-acetylmuramoyl-tripeptide--D-alanyl-D-alanine ligase [K01929; EC 6.3.2.10]
  GRQ40_06215: phospho-N-acetylmuramoyl-pentapeptide-transferase [K01000; EC 2.7.8.13]
  GRQ40_01590: undecaprenyldiphospho-muramoylpentapeptide beta-N-acetylglucosaminyltransferase [K02563; EC 2.4.1.227]
  GRQ40_09835: D-alanyl-D-alanine carboxypeptidase family protein [K07260; EC 3.4.17.14]

Name of this pathway: Vancomycin resistance - Anoxybacillus sp. PDR2
KEGG pathway and01502
Class: Human Diseases > Drug resistance: antimicrobial
